DNA damage response > mismatch repair (MMR) > MSH2-x mismatch repair heterodimer components > component MSH3
Trochodendron aralioides, MapMan bin assignment (PLAZA 5.0)

Identifier: 14.7.1.2
Parent bin: DNA damage response > mismatch repair (MMR) > MSH2-x mismatch repair heterodimer components

Genes assigned to this bin (1):
- TAR636G1260
